Organism: Xenorhabdus miraniensis. Proteins placed by automatic annotation (unreviewed entries).

Sub-pathway: precorrin-2 from uroporphyrinogen III
Step 1 of 1: uroporphyrinogen-III C-methyltransferase (EC 2.1.1.107); precorrin-2 dehydrogenase (EC 1.3.1.76); sirohydrochlorin ferrochelatase (EC 4.99.1.4). Genes: cysG (Xmir_01029, A0A2D0JTE5)
  uroporphyrinogen III + 2 S-adenosyl-L-methionine = precorrin-2 + 2 S-adenosyl-L-homocysteine + H(+) [RHEA:32459]
  precorrin-2 + NAD(+) = sirohydrochlorin + NADH + 2 H(+) [RHEA:15613]
  siroheme + 2 H(+) = sirohydrochlorin + Fe(2+) [RHEA:24360]

Not placed at a step:
Other members. Genes: Xmir_01607 (A0A2D0JSG4)

Pathway: siroheme biosynthesis (porphyrin-containing compound metabolism) in Xenorhabdus miraniensis.
